FMN biosynthesis in Microcella alkaliphila

Class: Cofactor biosynthesis. Proteins placed by automatic annotation (unreviewed entries).

Sub-pathway: FMN from riboflavin (ATP route)
Step 1 of 1: riboflavin kinase (EC 2.7.1.26); FAD synthase (EC 2.7.7.2). Genes: EV140_0179 (A0A4V6MCB1)
  riboflavin + ATP = FMN + ADP + H(+) [RHEA:14357]
  FMN + ATP + H(+) = FAD + diphosphate [RHEA:17237]
